Ligand: LAMB3
Organism: Macaca mulatta

Receptors in cell-cell communication lists:
1. ITGA3: listed by ConnectomeDB2025; inferred from the human pair; PMID 16413178, 2032285
2. ITGA6: listed by ConnectomeDB2025; inferred from the human pair; PMID 12123670, 16413178
3. ITGB1: listed by ConnectomeDB2025; inferred from the human pair; PMID 12123670, 16413178
4. ITGB4: listed by ConnectomeDB2025; inferred from the human pair; PMID 16413178